PHAs Metabolism in Andreprevotia lacus DSM 23236
Subsystem of EMBL GEMs Andreprevotia lacus DSM 23236, a genome-scale metabolic model of Andreprevotia lacus DSM 23236. It holds 24 reactions and 3 genes.
The model file names no subsystems; reactions are grouped by the subsystem or pathway that their identifiers have in BiGG, VMH, KEGG or MetaCyc, so a group may be only a fragment of its pathway.

1. 3 Hydroxyacyl ACPCoA Transacylase
   (R)-3-Hydroxydecanoyl-[acyl-carrier protein] + CoA ⇌ Acyl carrier protein + (R)-Hydroxydecanoyl-CoA  (cytosol)

2. 3 Hydroxyacyl ACPCoA Transacylase
   (R)-3-Hydroxydodecanoyl-[acyl-carrier protein] + CoA ⇌ Acyl carrier protein + (R)-3-Hydroxydodecanoyl-CoA  (cytosol)

3. 3 Hydroxyacyl ACPCoA Transacylase
   (R)-3-Hydroxytetradecanoyl-[acyl-carrier protein] + CoA ⇌ Acyl carrier protein + (R)-3-hydroxytetradecanoyl-coa  (cytosol)

4. 3 Hydroxyacyl ACPCoA Transacylase
   (R)-3-Hydroxyhexanoyl-[acyl-carrier protein] + CoA ⇌ Acyl carrier protein + (R)-Hydroxyhexanoyl-CoA  (cytosol)

5. 3 Hydroxyacyl ACPCoA Transacylase
   (R)-3-Hydroxyoctanoyl-[acyl-carrier protein] + CoA ⇌ Acyl carrier protein + (R)-Hydroxyoctanoyl-CoA  (cytosol)

6. PHAPC80
   (R)-Hydroxyoctanoyl-CoA + Medium-chain length Polyhydroxyalkanoate growing. → CoA + C8:0-Medium-chain length Polyhydroxyalkanoate.  (cytosol)
   Genes: WP_084092855.1

7. DPHAPC80
   CoA + C8:0-Medium-chain length Polyhydroxyalkanoate. → (R)-Hydroxyoctanoyl-CoA + Medium-chain length Polyhydroxyalkanoate growing.  (cytosol)
   Genes: WP_084089885.1

8. 3R  3 Hydroxyacyl CoANADP oxidoreductase, EC 1.1.1.36
   3-Oxooctanoyl-CoA + H+ + NADPH ⇌ NADP+ + (R)-Hydroxyoctanoyl-CoA  (cytosol)
   Genes: WP_084092629.1

9. PHAPC100
   (R)-Hydroxydecanoyl-CoA + Medium-chain length Polyhydroxyalkanoate growing. → CoA + C10:0-Medium-chain length Polyhydroxyalkanoate.  (cytosol)
   Genes: WP_084092855.1

10. DPHAPC100
   CoA + C10:0-Medium-chain length Polyhydroxyalkanoate. → (R)-Hydroxydecanoyl-CoA + Medium-chain length Polyhydroxyalkanoate growing.  (cytosol)
   Genes: WP_084089885.1

11. 3R  3 Hydroxyacyl CoANADP oxidoreductase, EC 1.1.1.36
   3-Oxodecanoyl-CoA + H+ + NADPH ⇌ NADP+ + (R)-Hydroxydecanoyl-CoA  (cytosol)
   Genes: WP_084092629.1

12. PHAPC120
   (R)-3-Hydroxydodecanoyl-CoA + Medium-chain length Polyhydroxyalkanoate growing. → CoA + C12:0-Medium-chain length Polyhydroxyalkanoate.  (cytosol)
   Genes: WP_084092855.1

13. DPHAPC120
   CoA + C12:0-Medium-chain length Polyhydroxyalkanoate. → (R)-3-Hydroxydodecanoyl-CoA + Medium-chain length Polyhydroxyalkanoate growing.  (cytosol)
   Genes: WP_084089885.1

14. R  Hydroxyacyl CoANADP oxidoreductase
   3-Oxododecanoyl-CoA + H+ + NADPH ⇌ NADP+ + (R)-3-Hydroxydodecanoyl-CoA  (cytosol)
   Genes: WP_084092629.1

15. PHAPC121
   (R)-Hydroxydodecanoyl-5-en-CoA + Medium-chain length Polyhydroxyalkanoate growing. → CoA + C12:1-Medium-chain length Polyhydroxyalkanoate.  (cytosol)
   Genes: WP_084092855.1

16. DPHAPC121
   CoA + C12:1-Medium-chain length Polyhydroxyalkanoate. → (R)-Hydroxydodecanoyl-5-en-CoA + Medium-chain length Polyhydroxyalkanoate growing.  (cytosol)
   Genes: WP_084089885.1

17. PHAPC140
   (R)-3-hydroxytetradecanoyl-coa + Medium-chain length Polyhydroxyalkanoate growing. → CoA + C14:0-Medium-chain length Polyhydroxyalkanoate.  (cytosol)
   Genes: WP_084092855.1

18. DPHAPC140
   CoA + C14:0-Medium-chain length Polyhydroxyalkanoate. → (R)-3-hydroxytetradecanoyl-coa + Medium-chain length Polyhydroxyalkanoate growing.  (cytosol)
   Genes: WP_084089885.1

19. 3R  3 Hydroxyacyl CoANADP oxidoreductase, EC 1.1.1.36
   3-Oxotetradecanoyl-CoA + H+ + NADPH ⇌ NADP+ + (R)-3-hydroxytetradecanoyl-coa  (cytosol)
   Genes: WP_084092629.1

20. PHAPC141
   (R)-3-hydroxy-cis-myristol-7-eoyl-CoA + Medium-chain length Polyhydroxyalkanoate growing. → CoA + C14:1-Medium-chain length Polyhydroxyalkanoate.  (cytosol)
   Genes: WP_084092855.1

21. DPHAPC141
   CoA + C14:1-Medium-chain length Polyhydroxyalkanoate. → (R)-3-hydroxy-cis-myristol-7-eoyl-CoA + Medium-chain length Polyhydroxyalkanoate growing.  (cytosol)
   Genes: WP_084089885.1

22. PHAPC60
   (R)-Hydroxyhexanoyl-CoA + Medium-chain length Polyhydroxyalkanoate growing. → CoA + C6:0-Medium-chain length Polyhydroxyalkanoate  (cytosol)
   Genes: WP_084092855.1

23. DPHAPC60
   CoA + C6:0-Medium-chain length Polyhydroxyalkanoate → (R)-Hydroxyhexanoyl-CoA + Medium-chain length Polyhydroxyalkanoate growing.  (cytosol)
   Genes: WP_084089885.1

24. 3R  3 Hydroxyacyl CoANADP oxidoreductase, EC 1.1.1.36
   3-Oxohexanoyl-CoA + H+ + NADPH ⇌ NADP+ + (R)-Hydroxyhexanoyl-CoA  (cytosol)
   Genes: WP_084092629.1

Genes: WP_084089885.1, WP_084092855.1, WP_084092629.1